synthetic Escherichia coli C321.deltaA
======================================

Carbohydrate-active enzymes of this genome, by CAZy family (locus or protein name [GenBank protein]).
Taxonomy ID: 1385755
Lineage: cellular organisms; Bacteria; Pseudomonadati; Pseudomonadota; Gammaproteobacteria; Enterobacterales; Enterobacteriaceae; Escherichia; Escherichia coli
Glycoside Hydrolases (GH) in 42 proteins; GlycosylTransferases (GT) in 42 proteins; Carbohydrate Esterases (CE) in 4 proteins; Carbohydrate-Binding Modules (CBM) in 10 proteins

GH1 (3): N840_2768 (AscB) [AGX34726.1]; N840_3794 (BglB) [AGX35671.1]; N840_2956 (BglA) [AGX34897.1]
GH2 (2): N840_3129 (EbgA) [AGX35057.1]; N840_1649 (UidA) [AGX33704.1]
GH3 (2): N840_1116 (NagZ) [AGX33229.1]; N840_2178 (BglX) [AGX34187.1]
GH4 (2): N840_4195 (MelA) [AGX36030.1]; N840_1770 (ChbF) [AGX33816.1]
GH8 (1): N840_3587 (BcsZ) [AGX35484.1]
GH13 (4): N840_4318 (TreC) [AGX36144.1]; N840_3633 (MalS) [AGX35523.1]; N840_1330 (YcjM) [AGX33423.1]; N840_1967 (AmyA) [AGX34006.1]
GH23 (4): N840_1205 (EmtA) [AGX33307.1]; N840_4476 (SlT) [AGX36280.1]; N840_3018 (MltC) [AGX34956.1]; N840_2615 (MltF) [AGX34596.1]
GH23+CBM50+CBM50 (1): N840_0209 (MltD) [AGX32387.1]
GH24 (2): N840_1585 (RrrQ) [AGX33647.1]; N840_0563 (RrrD) [AGX32693.1]
GH25 (1): N840_2148 (YegX) [AGX34161.1]
GH31 (2): N840_3725 (YicI) [AGX35608.1]; N840_3950 (YihQ) [AGX35804.1]
GH37 (2): N840_3575 (TreF) [AGX35472.1]; N840_1209 (TreA) [AGX33311.1]
GH38 (1): N840_0744 (MngB) [AGX32853.1]
GH43+CBM91 (1): N840_0277 (YagH) [AGX32436.1]
GH63 (1): N840_3133 (YgjK) [AGX35061.1]
GH65 (1): N840_1337 (YcjT) [AGX33430.1]
GH73 (2): N840_3632 (BaX) [AGX35522.1]; N840_1089 (FlgJ) [AGX33203.1]
GH77 (1): N840_3469 (MalQ) [AGX35375.1]
GH102 (1): N840_2868 (MltA) [AGX34822.1]
GH186 (2): N840_1057 (OpgG) [AGX33171.1]; N840_1453 (OpgD) [AGX33528.1]
GHnc (1): N840_1106 (YceG) [AGX33219.1]
GT2 (9): N840_2098 (WcaE) [AGX34116.1]; N840_2399 (GtrB) [AGX34397.1]; N840_1058 (OpgH) [AGX33172.1]; N840_2102 (WcaA) [AGX34120.1]; N840_3684 (YibD) [AGX35567.1]; N840_3589 (BcsA) [AGX35486.1]; N840_0371 (YaiP) [AGX32517.1]; N840_1033 (PgaC) [AGX33149.1]; N840_2302 (ArnC) [AGX34304.1]
GT4 (6): N840_2093 (WcaI) [AGX34111.1]; N840_3700 (WaaG) [AGX35583.1]; N840_2087 (WcaL) [AGX34105.1]; N840_2075 (WbbK) [AGX34093.1]; N840_2100 (WcaC) [AGX34118.1]; N840_3697 (WaaB) [AGX35580.1]
GT5 (1): N840_3481 (GlgA) [AGX35386.1]
GT8 (2): N840_3695 (WaaJ) [AGX35578.1]; N840_3696 (WaaR) [AGX35579.1]
GT9 (4): N840_3689 (WaaF) [AGX35572.1]; N840_3692 (WaaU) [AGX35575.1]; N840_3690 (WaaC) [AGX35573.1]; N840_3701 (WaaQ) [AGX35584.1]
GT19 (1): N840_0179 (LpxB) [AGX32363.1]
GT20 (1): N840_1936 (OtsA) [AGX33978.1]
GT26 (1): N840_3865 (WecG) [AGX35733.1]
GT28 (1): N840_0089 (MurG) [AGX32275.1]
GT30 (1): N840_3702 (WaaA) [AGX35585.1]
GT35 (2): N840_3480 (GlgP) [AGX35385.1]; N840_3470 (MalP) [AGX35376.1]
GT51 (4): N840_3260 (MtgA) [AGX35180.1]; N840_3449 (MrcA) [AGX35355.1]; N840_2573 (PbpC) [AGX34556.1]; N840_0146 (MrcB) [AGX32332.1]
GT56 (1): N840_3863 (WecF) [AGX35731.1]
GT73 (1): N840_3693 (WaaZ) [AGX35576.1]
GT83 (1): N840_2305 (ArnT) [AGX34305.1]
GT113 (1): N840_2077 (WbbI) [AGX34095.1]
GT119 (2): N840_0648 (MrdB) [AGX32771.1]; N840_0088 (FtsW) [AGX32274.1]
GT120 (1): N840_3864 (WzyE) [AGX35732.1]
GT121 (1): N840_3691 (WaaL) [AGX35574.1]
GT131 (1): N840_2078 (WbbH) [AGX34096.1]
CE4+GH153 (1): N840_1034 (PgaB) [AGX33150.1]
CE8 (1): N840_0783 (YbhC) [AGX32885.1]
CE9 (1): N840_0687 (NagA) [AGX32802.1]
CE11 (1): N840_0095 (LpxC) [AGX32281.1]
CBM5+CBM5+CBM5+CBM5+CBM5+GH18 (1): N840_3391 (ChiA) [AGX35299.1]
CBM34+GH13 (1): N840_0408 (MalZ) [AGX32551.1]
CBM48+GH13 (2): N840_3483 (GlgX) [AGX35388.1]; N840_3484 (GlgB) [AGX35389.1]
CBM50 (4): N840_2794 (NlpD) [AGX34751.1]; N840_1897 (YebA) [AGX33939.1]; N840_2920 (YgeR) [AGX34862.1]; N840_2717 (YgaU) [AGX34683.1]